Type VII secretion system in Polaribacter MED152

Genome GCF_000152945.2 (Bacteroidota); 1 of 11 orthologous groups present.

- EccA, AAA family ATPase, includes type VII secretion system ATPase EccA (COG1223): MED152_RS04455 (WP_015480671.1, 653 aa)
Not found in this genome: EccB (COG6049), EccC (COG6062), EccE (COG6050), EspE (COG6052), EspF (COG6053), EspG (COG6054), EspH (COG6055), EspJ (COG6056), EspK (COG6057), EssA (COG6051)
